Cell cycle organisation > mitosis and meiosis > chromosome segregation > microtubule destabilizing motor protein (Kinesin-13)
Triticum turgidum, MapMan bin assignment (PLAZA 5.0)

Identifier: 13.3.2.4
Parent bin: Cell cycle organisation > mitosis and meiosis > chromosome segregation

Genes assigned to this bin (6):
TRITD1Av1G038700, TRITD1Bv1G051340, TRITD3Av1G104380, TRITD3Av1G150230, TRITD3Bv1G102610, TRITD3Bv1G133110
